MapMan bin: Protein biosynthesis > translation elongation > eEF5 poly-P/G elongation factor activity > poly-P/G elongation factor (eEF5/eIF5A)
Species: Aegilops tauschii
Database: MapMan bin assignment (PLAZA 5.0)
Identifier: 17.5.3.1
Parent bin: Protein biosynthesis > translation elongation > eEF5 poly-P/G elongation factor activity

Genes assigned to this bin (3):
- AET2Gv20379200
- AET2Gv20588300
- AET5Gv20275200
